Reactions with no subsystem in Pylaiella littoralis (part 5 of 11)
Subsystem of 16bestgem Pylaiella littoralis, a genome-scale metabolic model of Pylaiella littoralis. It holds 1071 reactions and 3301 genes.

- 2 H+ + riboflavin + NADPH → reduced riboflavin + NADP+ in the cytosol. reduced-riboflavin:NADP+ oxidoreductase, encoded by (P_littoralis_Contig117_19_3) or (P_littoralis_Contig180_56_2).
- 3'-phosphoadenylyl-sulfate + a cerebroside → a sulfatide + adenosine 3',5'-bisphosphate + H+ in the cytosol. 3'-phosphoadenosine-5'-phosphosulfate-cerebroside sulfotransferase, encoded by (P_littoralis_Contig38_3_1) or (P_littoralis_Contig547_17_4) or (P_littoralis_Contig239_38_3) or (P_littoralis_Contig379_30_1) or (P_littoralis_Contig705_9_1) or (P_littoralis_Contig28_69_1) or (P_littoralis_Contig1070_11_3) or (P_littoralis_Contig218_47_3) or (P_littoralis_Contig705_9_1 and P_littoralis_Contig28_69_1 and P_littoralis_Contig547_17_4) or (P_littoralis_Contig38_3_1 and P_littoralis_Contig379_30_1).
- a 5-L-glutamyl-[peptide] + an amino acid → an α-(5-L-glutamyl)-amino acid + a peptide + 2 H+ in the cytosol. (5-L-glutamyl)-peptide:amino-acid 5-glutamyltransferase, encoded by P_littoralis_Contig75_92_4.
- α-D-glucose 6-phosphate ⇌ β-D-glucose 6-phosphate in the cytosol. alpha-D-Glucose 6-phosphate ketol-isomerase, encoded by (P_littoralis_Contig2_459_1) or (P_littoralis_Contig241_38_1) or (P_littoralis_Contig60_140_1) or (P_littoralis_Contig2_458_1).
- β-D-glucose 6-phosphate → 1D-myo-inositol 3-monophosphate in the cytosol. 1D-myo-inositol-3-phosphate lyase (isomerizing), encoded by (P_littoralis_Contig750_32_1) or (P_littoralis_Contig127_16_1).
- a β-D-glucosyl-N-acylsphingosine + H2O → a sphingosine ceramide + D-glucopyranose in the cytosol. D-Glucosyl-N-acylsphingosine glucohydrolase, encoded by P_littoralis_Contig14_186_2.
- maltopentaose + D-glucopyranose ⇌ maltotetraose + maltose in the cytosol. Amylomaltase (maltotetraose), encoded by P_littoralis_Contig14_133_42.
- maltohexaose + D-glucopyranose ⇌ maltopentaose + maltose in the cytosol. Amylomaltase (maltopentaose), encoded by P_littoralis_Contig14_133_42.
- maltopentaose + H2O → maltotetraose + D-glucopyranose in the cytosol. Maltodextrin glucosidase (maltopentaose), encoded by (P_littoralis_Contig51_114_1) or (P_littoralis_Contig310_77_4) or (P_littoralis_Contig25_150_1).
- a sphingosine ceramide + dioxygen + 2 a ferrocytochrome b5 + 2 H+ → a (4E,8E)-sphinga-4,8-dienine ceramide + 2 a ferricytochrome b5 + 2 H2O in the cytosol. RXN-16374, encoded by (P_littoralis_Contig543_5_1) or (P_littoralis_Contig7_34_3).
- NADH + 2 a ferricytochrome b5 → 2 a ferrocytochrome b5 + NAD+ + H+ in the cytosol. cytochrome-b5 reductase activity, acting on NAD(P)H, encoded by (P_littoralis_Contig490_11_4) or (P_littoralis_Contig4_338_1 and P_littoralis_Contig4_337_1) or (P_littoralis_Contig124_66_1) or (P_littoralis_Contig687_34_1 and P_littoralis_Contig687_27_2) or (P_littoralis_Contig216_52_3) or (P_littoralis_Contig65_126_1) or (P_littoralis_Contig4_338_1) or (P_littoralis_Contig4_337_1) or (P_littoralis_Contig74_45_2).
- an acyl-CoA + 2 a ferrocytochrome b5 + dioxygen + 2 H+ → an (11Z)-enoyl-CoA + 2 a ferricytochrome b5 + 2 H2O in the cytosol. Cro-PG, encoded by (P_littoralis_Contig768_11_1) or (P_littoralis_Contig124_66_1) or (P_littoralis_Contig490_28_13).
- a Δ7-sterol + dioxygen + 2 a ferrocytochrome b5 + 2 H+ ⇌ a Δ5,7-sterol + 2 H2O + 2 a ferricytochrome b5 in the cytosol. RXN-16378, encoded by (P_littoralis_Contig149_38_1) or (P_littoralis_Contig180_98_1).
- 4,4-dimethyl-5α-cholest-7-en-3β-ol + 3 dioxygen + 6 a ferrocytochrome b5 + 5 H+ → 3β-hydroxy-4β-methyl-5α-cholest-7-ene-4α-carboxylate + 6 a ferricytochrome b5 + 4 H2O in the cytosol. C-4 methylsterol oxidase, encoded by P_littoralis_Contig99_100_2.
- palmitoyl-CoA + dioxygen + 2 a ferrocytochrome b5 + 2 H+ → sapienoyl-CoA + 2 H2O + 2 a ferricytochrome b5 in the cytosol. RXN-16065, encoded by P_littoralis_Contig490_28_13.
- a [glycerolipid]-adrenate + dioxygen + 2 a ferrocytochrome b5 + 2 H+ → a [glycerolipid]-(4Z,7Z,10Z,13Z,16Z)-docosapentaenoate + 2 a ferricytochrome b5 + 2 H2O in the cytosol. RXN-16111, encoded by (P_littoralis_Contig490_27_1 and P_littoralis_Contig490_28_13) or (P_littoralis_Contig768_11_1) or (P_littoralis_Contig490_28_13) or (P_littoralis_Contig548_29_1).
- a phytoceramide + dioxygen + 2 a ferrocytochrome b5 + 2 H+ → an (8Z)-4-hydroxy-sphing-8-enine-ceramide + 2 a ferricytochrome b5 + 2 H2O in the cytosol. RXN-16375, encoded by P_littoralis_Contig543_5_1.
- glycerol 1-phosphate + H2O → glycerol + phosphate in the cytosol. alpha-glycerol phosphatase, encoded by P_littoralis_Contig438_42_2 and P_littoralis_Contig954_10_1.
- XMP + ammonia + ATP → GMP + AMP + diphosphate + H+ in the cytosol. Xanthosine-5'-phosphate:ammonia ligase (AMP-forming), encoded by P_littoralis_Contig25_17_1.
- GDP + H2O → H+ + GMP + phosphate in the cytosol. guanosine-diphosphatase, encoded by (P_littoralis_Contig435_37_1) or (P_littoralis_Contig99_132_1).
- GTP → cyclic-GMP + diphosphate in the cytosol. GTP pyrophosphate-lyase (cyclizing), encoded by (P_littoralis_Contig25_129_1) or (P_littoralis_Contig111_16_1).
- cyclic-GMP + H2O → H+ + GMP in the cytosol. Guanosine 3',5'-cyclic phosphate 5'-nucleotidohydrolase, encoded by (P_littoralis_Contig565_23_1) or (P_littoralis_Contig324_24_11) or (P_littoralis_Contig23_24_1) or (P_littoralis_Contig599_45_2) or (P_littoralis_Contig151_39_1) or (P_littoralis_Contig734_4_1).
- a D-hexose + ATP → D-hexose 6-phosphate + ADP + H+ in the cytosol. hexokinase, encoded by (P_littoralis_Contig254_8_2) or (P_littoralis_Contig30_113_1) or (P_littoralis_Contig130_65_1) or (P_littoralis_Contig4_109_3) or (P_littoralis_Contig54_106_1) or (P_littoralis_Contig57_54_1).
- S-adenosyl-L-methionine + L-homocysteine → L-methionine + S-adenosyl-L-homocysteine + H+ in the cytosol. S-Adenosyl-L-methionine:L-homocysteine S-methyltransferase, encoded by (P_littoralis_Contig50_175_2) or (P_littoralis_Contig49_153_1) or (P_littoralis_Contig734_8_1 and P_littoralis_Contig111_25_1) or (P_littoralis_Contig111_25_1) or (P_littoralis_Contig734_8_1) or (P_littoralis_Contig146_82_2).
- L-homoserine → 2-oxobutanoate + ammonium in the cytosol. cystathionine gamma-lyase, encoded by (P_littoralis_Contig1082_1_1) or (P_littoralis_Contig303_30_2) or (P_littoralis_Contig786_1_2) or (P_littoralis_Contig9_308_1).
- 5-hydroxy-L-lysine + GTP ⇌ H+ + (5R)-5-phosphooxy-L-lysine + GDP in the cytosol. GTP:5-hydroxy-L-lysine O-phosphotransferase, encoded by P_littoralis_Contig354_59_7.
- 3-methylbutanoyl-CoA + an [apo BCAA dehydrogenase E2 protein] N6-dihydrolipoyl-L-lysine ⇌ a [apo BCAA dehydrogenase E2 protein] N6-S-[3-methylbutanoyl]dihydrolipoyl-L-lysine + coenzyme A in the cytosol. dihydrolipoyllysine-residue (3-methylbutanoyl)transferase, encoded by (P_littoralis_Contig265_96_1 and P_littoralis_Contig265_94_1) or (P_littoralis_Contig265_94_1) or (P_littoralis_Contig265_96_1).
- a kanamycin + ATP → a kanamycin 3'-phosphate + ADP + H+ in the cytosol. ATP:kanamycin 3'-O-phosphotransferase, encoded by (P_littoralis_Contig354_59_7) or (P_littoralis_Contig134_36_1).
- 3'-phosphoadenylyl-sulfate + a keratan → adenosine 3',5'-bisphosphate + a keratan sulfate + H+ in the cytosol. 3'-phosphoadenylyl keratan sulfotransferase, encoded by (P_littoralis_Contig118_69_2) or (P_littoralis_Contig171_115_2).
- L-iditol + NAD+ ⇌ keto-L-sorbose + NADH + H+ in the cytosol. L-iditol:NAD+ 2-oxidoreductase, encoded by P_littoralis_Contig30_152_3.
- keto-L-sorbose ⇌ L-sorbopyranose in the cytosol. RXN-14811, no gene assigned.
- a 2-lysophosphatidylcholine + H2O → a carboxylate + sn-glycero-3-phosphocholine + H+ in the cytosol. 2-lysophosphatidylcholine acylhydrolase, encoded by (P_littoralis_Contig449_18_1) or (P_littoralis_Contig7_128_1) or (P_littoralis_Contig190_14_2 and P_littoralis_Contig190_33_1) or (P_littoralis_Contig8_86_3).
- GDP + α-D-mannose 1-phosphate + H+ → phosphate + GDP-α-D-mannose in the cytosol. mannose-1-phosphate guanylyltransferase (GDP), encoded by P_littoralis_Contig363_9_4.
- GDP-α-D-mannose + Man9GlcNAc2-[protein] (isomer 9A1,2,3,4B1,3) → a [protein]-L-asparagine-[(mannosyl)10(N-acetylglucosaminyl)2] (isomer 8A1,2,3,4B1,2,4) + GDP + H+ in the cytosol. alpha-1,6-mannosyltransferase, encoded by (P_littoralis_Contig505_20_6) or (P_littoralis_Contig299_1_6) or (P_littoralis_Contig375_1_3).
- (2S)-2-methylbutanoyl-CoA + an [apo BCAA dehydrogenase E2 protein] N6-dihydrolipoyl-L-lysine ⇌ an [apo BCAA dehydrogenase E2 protein] N6-S-[2-methylbutanoyl]dihydrolipoyl-L-lysine + coenzyme A in the cytosol. dihydrolipoyllysine-residue (2-methylbutanoyl)transferase, encoded by (P_littoralis_Contig265_96_1 and P_littoralis_Contig265_94_1) or (P_littoralis_Contig265_94_1) or (P_littoralis_Contig265_96_1).
- (3S)-3-methyl-2-oxopentanoate + a [BCAA dehydrogenase E2 protein] N6-lipoyl-L-lysine + H+ ⇌ an [apo BCAA dehydrogenase E2 protein] N6-S-[2-methylbutanoyl]dihydrolipoyl-L-lysine + CO2 in the cytosol. 3-methyl-2-oxobutanoate dehydrogenase [(S)-2-methylbutanoyl-transferring), encoded by (P_littoralis_Contig265_92_4) or (P_littoralis_Contig25_102_1) or (P_littoralis_Contig975_20_6) or (P_littoralis_Contig652_27_3) or (P_littoralis_Contig1406_6_1).
- an N10-formyltetrahydrofolate + an L-methionyl-[initiator tRNAMet] → a tetrahydrofolate + an N-formyl-L-methionyl-[initiator tRNAmet] + H+ in the cytosol. 10-formyltetrahydrofolate:L-methionyl-tRNA N-formyltransferase, encoded by P_littoralis_Contig537_38_1.
- (S)-methylmalonyl-CoA + H+ → CO2 + propanoyl-CoA in the cytosol. (S)-2-Methyl-3-oxopropanoyl-CoA carboxy-lyase, encoded by P_littoralis_Contig94_32_2.
- propanoyl-CoA + L-carnitine → O-propanoyl-L-carnitine + coenzyme A in the cytosol. RXN-18367, encoded by (P_littoralis_Contig4_255_2) or (P_littoralis_Contig75_124_1).
- UDP-α-D-galactose + N-Acetyl-D-glucosamine → β-D-galactosyl-(1→4)-N-acetyl-D-glucosamine + UDP + H+ in the cytosol. Gal-T, encoded by P_littoralis_Contig1574_2_1.
- an N-acyl-D-mannosamine + ATP ⇌ an N-acyl-α-D-mannosamine 6-phosphate + ADP + H+ in the cytosol. ATP:N-acetylmannosamine 6-phosphotransferase, encoded by P_littoralis_Contig130_65_1.
- an oxidized hemoprotein + NADPH + H+ → a reduced hemoprotein + NADP+ in the cytosol. CPR, encoded by (P_littoralis_Contig124_66_1) or (P_littoralis_Contig4_338_1 and P_littoralis_Contig4_337_1) or (P_littoralis_Contig4_338_1) or (P_littoralis_Contig106_36_5) or (P_littoralis_Contig566_24_4) or (P_littoralis_Contig263_90_1 and P_littoralis_Contig421_1_1) or (P_littoralis_Contig4_337_1) or (P_littoralis_Contig103_82_3) or (P_littoralis_Contig110_36_1) or (P_littoralis_Contig434_60_3) or (P_littoralis_Contig269_19_2).
- H2O + a nucleoside triphosphate → phosphate + a nucleoside diphosphate + H+ in the cytosol. nucleoside-triphosphatase, encoded by (P_littoralis_Contig328_48_1) or (P_littoralis_Contig768_15_1) or (P_littoralis_Contig234_53_50) or (P_littoralis_Contig426_9_5) or (P_littoralis_Contig209_75_5) or (P_littoralis_Contig156_6_1) or (P_littoralis_Contig6_244_17) or (P_littoralis_Contig24_176_1) or (P_littoralis_Contig1001_6_6) or (P_littoralis_Contig456_33_1) or (P_littoralis_Contig400_32_2) or (P_littoralis_Contig82_54_1) or (P_littoralis_Contig32_170_1) or (P_littoralis_Contig502_6_1) or (P_littoralis_Contig61_111_2) or (P_littoralis_Contig324_46_1) or (P_littoralis_Contig90_81_1) or (P_littoralis_Contig219_90_1) or (P_littoralis_Contig265_73_1) or (P_littoralis_Contig545_36_9) or (P_littoralis_Contig263_72_1) or (P_littoralis_Contig501_15_1) or (P_littoralis_Contig465_1_1) or (P_littoralis_Contig726_5_2) or (P_littoralis_Contig159_48_3) or (P_littoralis_Contig700_27_3) or (P_littoralis_Contig466_6_3) or (P_littoralis_Contig381_35_3) or (P_littoralis_Contig38_107_1) or (P_littoralis_Contig479_51_13) or (P_littoralis_Contig198_4_2) or (P_littoralis_Contig387_53_1) or (P_littoralis_Contig240_22_1) or (P_littoralis_Contig1001_2_2) or (P_littoralis_Contig219_78_3) or (P_littoralis_Contig178_5_3) or (P_littoralis_Contig147_52_1) or (P_littoralis_Contig293_41_2) or (P_littoralis_Contig62_174_1) or (P_littoralis_Contig515_14_1) or (P_littoralis_Contig629_2_4) or (P_littoralis_Contig416_57_9) or (P_littoralis_Contig74_71_4) or (P_littoralis_Contig314_51_2) or (P_littoralis_Contig55_102_4) or (P_littoralis_Contig341_11_1) or (P_littoralis_Contig774_15_1) or (P_littoralis_Contig538_1_2) or (P_littoralis_Contig67_114_1) or (P_littoralis_Contig182_44_1) or (P_littoralis_Contig126_34_1) or (P_littoralis_Contig210_46_2) or (P_littoralis_Contig297_59_5) or (P_littoralis_Contig992_1_1) or (P_littoralis_Contig415_4_19) or (P_littoralis_Contig1011_13_4) or (P_littoralis_Contig294_12_3) or (P_littoralis_Contig529_30_6) or (P_littoralis_Contig23_172_1) or (P_littoralis_Contig269_33_1) or (P_littoralis_Contig21_194_1) or (P_littoralis_Contig83_76_1) or (P_littoralis_Contig43_242_1) or (P_littoralis_Contig269_38_3) or (P_littoralis_Contig368_13_4) or (P_littoralis_Contig365_16_2) or (P_littoralis_Contig468_34_12) or (P_littoralis_Contig714_14_1) or (P_littoralis_Contig126_97_1) or (P_littoralis_Contig720_9_1) or (P_littoralis_Contig271_34_1) or (P_littoralis_Contig1294_7_1) or (P_littoralis_Contig23_12_1) or (P_littoralis_Contig20_135_2) or (P_littoralis_Contig448_16_1) or (P_littoralis_Contig7_253_1) or (P_littoralis_Contig280_46_1) or (P_littoralis_Contig798_29_1) or (P_littoralis_Contig735_1_4) or (P_littoralis_Contig341_57_1) or (P_littoralis_Contig135_51_2) or (P_littoralis_Contig57_65_2) or (P_littoralis_Contig1054_30_1) or (P_littoralis_Contig1018_13_2) or (P_littoralis_Contig219_89_1) or (P_littoralis_Contig935_11_4) or (P_littoralis_Contig44_91_2) or (P_littoralis_Contig310_21_1) or (P_littoralis_Contig371_28_1) or (P_littoralis_Contig182_43_1) or (P_littoralis_Contig751_11_6) or (P_littoralis_Contig626_1_1) or (P_littoralis_Contig83_111_3) or (P_littoralis_Contig916_19_4) or (P_littoralis_Contig609_33_5) or (P_littoralis_Contig669_25_4) or (P_littoralis_Contig114_77_1) or (P_littoralis_Contig1232_11_1) or (P_littoralis_Contig637_20_1) or (P_littoralis_Contig25_150_1) or (P_littoralis_Contig167_1_1) or (P_littoralis_Contig47_165_2) or (P_littoralis_Contig200_3_2) or (P_littoralis_Contig48_89_8) or (P_littoralis_Contig5_98_1) or (P_littoralis_Contig22_12_1) or (P_littoralis_Contig233_5_3) or (P_littoralis_Contig428_24_43) or (P_littoralis_Contig26_157_1) or (P_littoralis_Contig214_35_4) or (P_littoralis_Contig1_35_3) or (P_littoralis_Contig521_4_1) or (P_littoralis_Contig18_171_2) or (P_littoralis_Contig756_21_2) or (P_littoralis_Contig4_333_1) or (P_littoralis_Contig95_15_2) or (P_littoralis_Contig621_44_1) or (P_littoralis_Contig794_4_1) or (P_littoralis_Contig2_5_1) or (P_littoralis_Contig180_104_1) or (P_littoralis_Contig82_90_3) or (P_littoralis_Contig193_54_10) or (P_littoralis_Contig352_60_18) or (P_littoralis_Contig33_169_2) or (P_littoralis_Contig71_63_1) or (P_littoralis_Contig487_9_3) or (P_littoralis_Contig138_66_1) or (P_littoralis_Contig3_99_24) or (P_littoralis_Contig35_205_2) or (P_littoralis_Contig687_6_3) or (P_littoralis_Contig577_31_3) or (P_littoralis_Contig387_65_1) or (P_littoralis_Contig2_470_3) or (P_littoralis_Contig249_21_3) or (P_littoralis_Contig269_54_1) or (P_littoralis_Contig302_12_2) or (P_littoralis_Contig342_22_1) or (P_littoralis_Contig681_34_14) or (P_littoralis_Contig23_111_1) or (P_littoralis_Contig149_8_4) or (P_littoralis_Contig3_66_36) or (P_littoralis_Contig1170_6_2) or (P_littoralis_Contig883_1_2) or (P_littoralis_Contig46_156_2) or (P_littoralis_Contig31_154_1) or (P_littoralis_Contig237_55_3) or (P_littoralis_Contig748_12_6) or (P_littoralis_Contig395_7_1) or (P_littoralis_Contig268_42_10) or (P_littoralis_Contig102_101_7) or (P_littoralis_Contig61_110_1) or (P_littoralis_Contig42_173_1) or (P_littoralis_Contig28_194_5) or (P_littoralis_Contig74_51_2) or (P_littoralis_Contig103_37_2) or (P_littoralis_Contig293_54_1) or (P_littoralis_Contig13_51_2) or (P_littoralis_Contig383_58_1) or (P_littoralis_Contig263_8_1) or (P_littoralis_Contig172_4_1) or (P_littoralis_Contig505_29_7) or (P_littoralis_Contig111_72_1) or (P_littoralis_Contig187_23_3) or (P_littoralis_Contig116_69_1) or (P_littoralis_Contig520_33_2) or (P_littoralis_Contig472_8_2) or (P_littoralis_Contig332_33_1) or (P_littoralis_Contig46_91_9) or (P_littoralis_Contig773_17_1) or (P_littoralis_Contig544_28_1) or (P_littoralis_Contig15_57_1) or (P_littoralis_Contig670_7_1) or (P_littoralis_Contig28_18_2) or (P_littoralis_Contig261_65_3) or (P_littoralis_Contig192_4_3) or (P_littoralis_Contig49_159_1) or (P_littoralis_Contig222_33_1) or (P_littoralis_Contig458_65_1) or (P_littoralis_Contig309_75_3) or (P_littoralis_Contig43_239_2) or (P_littoralis_Contig714_11_1) or (P_littoralis_Contig540_15_3) or (P_littoralis_Contig268_9_2) or (P_littoralis_Contig47_172_1) or (P_littoralis_Contig114_14_2) or (P_littoralis_Contig1514_1_1) or (P_littoralis_Contig224_83_2) or (P_littoralis_Contig86_83_14) or (P_littoralis_Contig146_1_6) or (P_littoralis_Contig484_18_2) or (P_littoralis_Contig68_54_3) or (P_littoralis_Contig336_35_1) or (P_littoralis_Contig686_4_5) or (P_littoralis_Contig232_50_1) or (P_littoralis_Contig31_103_8) or (P_littoralis_Contig512_25_1) or (P_littoralis_Contig292_1_3) or (P_littoralis_Contig130_14_2) or (P_littoralis_Contig90_103_3) or (P_littoralis_Contig820_9_5) or (P_littoralis_Contig75_75_12) or (P_littoralis_Contig197_28_2) or (P_littoralis_Contig301_39_29) or (P_littoralis_Contig42_178_6) or (P_littoralis_Contig341_56_1) or (P_littoralis_Contig1033_8_7) or (P_littoralis_Contig480_47_1) or (P_littoralis_Contig198_60_1) or (P_littoralis_Contig618_22_1) or (P_littoralis_Contig528_9_1) or (P_littoralis_Contig232_30_13) or (P_littoralis_Contig15_16_1) or (P_littoralis_Contig182_42_1) or (P_littoralis_Contig196_67_1) or (P_littoralis_Contig77_21_1) or (P_littoralis_Contig41_117_6) or (P_littoralis_Contig156_127_1) or (P_littoralis_Contig148_28_2) or (P_littoralis_Contig2_364_56) or (P_littoralis_Contig722_13_3) or (P_littoralis_Contig285_34_2) or (P_littoralis_Contig83_102_2) or (P_littoralis_Contig222_24_1) or (P_littoralis_Contig43_189_3) or (P_littoralis_Contig52_61_1) or (P_littoralis_Contig1346_4_1) or (P_littoralis_Contig8_239_1) or (P_littoralis_Contig1003_12_3) or (P_littoralis_Contig327_38_1) or (P_littoralis_Contig314_1_1) or (P_littoralis_Contig25_161_122) or (P_littoralis_Contig268_3_4) or (P_littoralis_Contig266_69_1) or (P_littoralis_Contig122_12_5) or (P_littoralis_Contig859_20_6) or (P_littoralis_Contig195_93_1) or (P_littoralis_Contig10_76_1) or (P_littoralis_Contig382_54_3) or (P_littoralis_Contig41_7_1) or (P_littoralis_Contig74_111_4) or (P_littoralis_Contig222_3_4) or (P_littoralis_Contig146_116_2) or (P_littoralis_Contig3_173_3) or (P_littoralis_Contig147_54_1) or (P_littoralis_Contig268_12_1) or (P_littoralis_Contig294_36_3) or (P_littoralis_Contig23_11_1) or (P_littoralis_Contig351_1_3) or (P_littoralis_Contig83_92_1) or (P_littoralis_Contig26_112_3) or (P_littoralis_Contig7_73_7) or (P_littoralis_Contig32_44_1) or (P_littoralis_Contig432_7_1) or (P_littoralis_Contig840_10_3) or (P_littoralis_Contig205_50_2) or (P_littoralis_Contig240_40_3) or (P_littoralis_Contig401_37_6) or (P_littoralis_Contig789_25_1) or (P_littoralis_Contig46_106_1) or (P_littoralis_Contig45_79_5) or (P_littoralis_Contig81_81_1) or (P_littoralis_Contig74_71_5) or (P_littoralis_Contig55_33_1) or (P_littoralis_Contig62_109_2) or (P_littoralis_Contig765_1_2) or (P_littoralis_Contig414_26_2) or (P_littoralis_Contig741_9_1) or (P_littoralis_Contig432_19_1) or (P_littoralis_Contig650_8_1) or (P_littoralis_Contig170_100_1) or (P_littoralis_Contig291_13_1) or (P_littoralis_Contig72_54_1) or (P_littoralis_Contig147_53_1) or (P_littoralis_Contig276_80_1) or (P_littoralis_Contig669_2_1) or (P_littoralis_Contig15_209_6) or (P_littoralis_Contig7_250_1) or (P_littoralis_Contig157_16_2) or (P_littoralis_Contig22_59_7) or (P_littoralis_Contig10_72_2) or (P_littoralis_Contig624_22_1) or (P_littoralis_Contig49_161_3) or (P_littoralis_Contig558_20_11) or (P_littoralis_Contig6_34_1) or (P_littoralis_Contig115_16_4) or (P_littoralis_Contig374_11_1) or (P_littoralis_Contig809_15_1) or (P_littoralis_Contig205_59_1) or (P_littoralis_Contig37_59_2) or (P_littoralis_Contig6_109_2) or (P_littoralis_Contig25_112_34) or (P_littoralis_Contig412_27_3) or (P_littoralis_Contig339_59_27) or (P_littoralis_Contig82_66_11) or (P_littoralis_Contig191_84_19) or (P_littoralis_Contig56_5_2) or (P_littoralis_Contig146_89_6) or (P_littoralis_Contig46_99_1) or (P_littoralis_Contig934_12_1) or (P_littoralis_Contig789_25_3) or (P_littoralis_Contig61_98_1) or (P_littoralis_Contig301_48_2) or (P_littoralis_Contig1_217_2) or (P_littoralis_Contig601_1_4) or (P_littoralis_Contig634_3_6) or (P_littoralis_Contig507_29_4) or (P_littoralis_Contig203_21_4) or (P_littoralis_Contig17_19_32) or (P_littoralis_Contig1143_1_1) or (P_littoralis_Contig101_54_1) or (P_littoralis_Contig746_28_4) or (P_littoralis_Contig730_3_67) or (P_littoralis_Contig872_18_2) or (P_littoralis_Contig1346_5_1) or (P_littoralis_Contig554_33_3) or (P_littoralis_Contig467_51_1) or (P_littoralis_Contig28_7_1) or (P_littoralis_Contig568_16_1) or (P_littoralis_Contig29_142_4) or (P_littoralis_Contig461_58_8) or (P_littoralis_Contig144_48_1) or (P_littoralis_Contig44_61_1) or (P_littoralis_Contig305_55_4) or (P_littoralis_Contig69_101_1) or (P_littoralis_Contig16_68_3) or (P_littoralis_Contig365_4_1) or (P_littoralis_Contig48_45_1) or (P_littoralis_Contig56_42_2) or (P_littoralis_Contig44_22_3) or (P_littoralis_Contig149_56_1) or (P_littoralis_Contig467_45_3) or (P_littoralis_Contig102_42_1) or (P_littoralis_Contig19_35_3) or (P_littoralis_Contig250_10_1) or (P_littoralis_Contig57_94_2) or (P_littoralis_Contig1_17_4) or (P_littoralis_Contig432_47_3) or (P_littoralis_Contig218_88_1) or (P_littoralis_Contig871_21_3) or (P_littoralis_Contig225_49_3) or (P_littoralis_Contig561_14_3) or (P_littoralis_Contig1053_1_15) or (P_littoralis_Contig724_16_7) or (P_littoralis_Contig856_8_11) or (P_littoralis_Contig153_32_1) or (P_littoralis_Contig738_5_1) or (P_littoralis_Contig4_214_2) or (P_littoralis_Contig195_94_1) or (P_littoralis_Contig34_34_1) or (P_littoralis_Contig238_45_2) or (P_littoralis_Contig520_13_1) or (P_littoralis_Contig49_161_1) or (P_littoralis_Contig269_46_2) or (P_littoralis_Contig2_7_1) or (P_littoralis_Contig228_45_1) or (P_littoralis_Contig416_38_1) or (P_littoralis_Contig189_59_1) or (P_littoralis_Contig201_93_4) or (P_littoralis_Contig180_91_3) or (P_littoralis_Contig48_98_10) or (P_littoralis_Contig111_89_1) or (P_littoralis_Contig68_80_2) or (P_littoralis_Contig221_40_4) or (P_littoralis_Contig2_450_1) or (P_littoralis_Contig70_28_1) or (P_littoralis_Contig3_11_4) or (P_littoralis_Contig5_165_1) or (P_littoralis_Contig169_37_1) or (P_littoralis_Contig477_38_5) or (P_littoralis_Contig205_1_2) or (P_littoralis_Contig68_111_2) or (P_littoralis_Contig47_10_1) or (P_littoralis_Contig548_38_7) or (P_littoralis_Contig789_27_1) or (P_littoralis_Contig10_64_1) or (P_littoralis_Contig140_28_1) or (P_littoralis_Contig487_20_1) or (P_littoralis_Contig126_82_50) or (P_littoralis_Contig395_34_11) or (P_littoralis_Contig171_1_3) or (P_littoralis_Contig213_80_1) or (P_littoralis_Contig575_16_2) or (P_littoralis_Contig18_15_2) or (P_littoralis_Contig371_33_3) or (P_littoralis_Contig643_20_2) or (P_littoralis_Contig23_109_8) or (P_littoralis_Contig528_7_1) or (P_littoralis_Contig49_18_1) or (P_littoralis_Contig49_120_2) or (P_littoralis_Contig714_12_1) or (P_littoralis_Contig371_26_2) or (P_littoralis_Contig858_12_10) or (P_littoralis_Contig202_50_1) or (P_littoralis_Contig381_63_3) or (P_littoralis_Contig32_32_1) or (P_littoralis_Contig149_78_1) or (P_littoralis_Contig35_89_2) or (P_littoralis_Contig543_2_5) or (P_littoralis_Contig154_56_3) or (P_littoralis_Contig538_8_4) or (P_littoralis_Contig8_59_1) or (P_littoralis_Contig505_29_1) or (P_littoralis_Contig11_26_1) or (P_littoralis_Contig177_3_1) or (P_littoralis_Contig142_110_1) or (P_littoralis_Contig470_3_6) or (P_littoralis_Contig30_25_2) or (P_littoralis_Contig732_24_2) or (P_littoralis_Contig849_18_2) or (P_littoralis_Contig154_63_1) or (P_littoralis_Contig308_10_3) or (P_littoralis_Contig669_20_1) or (P_littoralis_Contig58_83_1) or (P_littoralis_Contig180_116_1) or (P_littoralis_Contig609_39_1) or (P_littoralis_Contig618_8_4) or (P_littoralis_Contig341_55_1) or (P_littoralis_Contig544_27_2) or (P_littoralis_Contig554_34_1) or (P_littoralis_Contig314_7_1) or (P_littoralis_Contig727_17_1) or (P_littoralis_Contig615_22_37) or (P_littoralis_Contig556_7_10) or (P_littoralis_Contig566_47_1) or (P_littoralis_Contig198_18_1) or (P_littoralis_Contig603_22_2) or (P_littoralis_Contig35_138_1) or (P_littoralis_Contig42_53_2) or (P_littoralis_Contig963_4_12) or (P_littoralis_Contig472_4_3) or (P_littoralis_Contig9_135_3) or (P_littoralis_Contig638_1_1) or (P_littoralis_Contig582_40_1) or (P_littoralis_Contig313_38_5) or (P_littoralis_Contig816_11_1) or (P_littoralis_Contig23_167_2) or (P_littoralis_Contig711_3_1) or (P_littoralis_Contig20_144_2) or (P_littoralis_Contig669_1_1) or (P_littoralis_Contig759_4_1) or (P_littoralis_Contig556_28_1) or (P_littoralis_Contig84_67_2) or (P_littoralis_Contig348_24_6) or (P_littoralis_Contig403_37_2) or (P_littoralis_Contig601_23_1) or (P_littoralis_Contig240_35_2) or (P_littoralis_Contig1011_4_3) or (P_littoralis_Contig7_33_2) or (P_littoralis_Contig975_11_1) or (P_littoralis_Contig268_6_3) or (P_littoralis_Contig73_71_4) or (P_littoralis_Contig209_43_1) or (P_littoralis_Contig265_70_2) or (P_littoralis_Contig754_24_126) or (P_littoralis_Contig552_17_1) or (P_littoralis_Contig7_20_1) or (P_littoralis_Contig66_142_4) or (P_littoralis_Contig41_84_1) or (P_littoralis_Contig26_132_1) or (P_littoralis_Contig81_27_3).
- a monoamide of a dicarboxylate + H2O → a dicarboxylate + ammonium in the cytosol. alpha-keto acid-omega-amidase, encoded by (P_littoralis_Contig537_9_3) or (P_littoralis_Contig654_6_5) or (P_littoralis_Contig1029_25_1) or (P_littoralis_Contig175_83_2).
- a [protein]-L-proline (ω = 180) ⇌ a [protein]-L-proline (ω = 0) in the cytosol. Peptidylproline cis-trans-isomerase, encoded by (P_littoralis_Contig31_178_1) or (P_littoralis_Contig17_44_1) or (P_littoralis_Contig10_142_1) or (P_littoralis_Contig180_49_2) or (P_littoralis_Contig96_66_2) or (P_littoralis_Contig332_33_1) or (P_littoralis_Contig286_54_1) or (P_littoralis_Contig476_25_1) or (P_littoralis_Contig221_67_1) or (P_littoralis_Contig207_55_4) or (P_littoralis_Contig206_52_9) or (P_littoralis_Contig357_4_1) or (P_littoralis_Contig239_10_1 and P_littoralis_Contig239_9_1) or (P_littoralis_Contig222_57_1) or (P_littoralis_Contig64_84_1) or (P_littoralis_Contig566_29_10) or (P_littoralis_Contig98_67_2) or (P_littoralis_Contig125_67_2) or (P_littoralis_Contig591_34_16) or (P_littoralis_Contig600_1_1) or (P_littoralis_Contig408_24_1) or (P_littoralis_Contig697_22_1) or (P_littoralis_Contig202_37_1) or (P_littoralis_Contig87_2_1) or (P_littoralis_Contig395_42_3) or (P_littoralis_Contig123_16_2) or (P_littoralis_Contig19_166_1) or (P_littoralis_Contig140_36_1) or (P_littoralis_Contig20_179_1) or (P_littoralis_Contig5_8_2) or (P_littoralis_Contig455_19_1) or (P_littoralis_Contig42_189_2) or (P_littoralis_Contig249_7_1) or (P_littoralis_Contig268_53_2) or (P_littoralis_Contig140_47_1) or (P_littoralis_Contig598_22_2) or (P_littoralis_Contig929_6_13 and P_littoralis_Contig603_52_2 and P_littoralis_Contig914_2_1 and P_littoralis_Contig258_35_2 and P_littoralis_Contig405_7_1) or (P_littoralis_Contig392_38_2) or (P_littoralis_Contig232_13_1) or (P_littoralis_Contig87_196_1) or (P_littoralis_Contig707_30_2) or (P_littoralis_Contig194_30_1) or (P_littoralis_Contig149_82_1) or (P_littoralis_Contig239_10_1) or (P_littoralis_Contig77_75_5) or (P_littoralis_Contig929_6_13 and P_littoralis_Contig258_35_2) or (P_littoralis_Contig57_128_3) or (P_littoralis_Contig194_31_1) or (P_littoralis_Contig261_43_1) or (P_littoralis_Contig346_42_1) or (P_littoralis_Contig341_7_4) or (P_littoralis_Contig42_189_2 and P_littoralis_Contig455_19_1) or (P_littoralis_Contig17_44_1 and P_littoralis_Contig505_24_1 and P_littoralis_Contig57_128_3) or (P_littoralis_Contig268_74_1) or (P_littoralis_Contig189_88_1) or (P_littoralis_Contig188_5_2) or (P_littoralis_Contig19_150_2) or (P_littoralis_Contig194_30_1 and P_littoralis_Contig194_31_1) or (P_littoralis_Contig616_8_1) or (P_littoralis_Contig145_100_1) or (P_littoralis_Contig589_22_2) or (P_littoralis_Contig268_62_2) or (P_littoralis_Contig80_57_2) or (P_littoralis_Contig1_343_2) or (P_littoralis_Contig81_89_1) or (P_littoralis_Contig272_54_1) or (P_littoralis_Contig286_54_1 and P_littoralis_Contig286_53_1) or (P_littoralis_Contig201_30_1) or (P_littoralis_Contig505_24_1) or (P_littoralis_Contig59_96_1) or (P_littoralis_Contig637_4_1) or (P_littoralis_Contig180_86_1) or (P_littoralis_Contig43_139_1) or (P_littoralis_Contig74_23_1) or (P_littoralis_Contig235_21_1) or (P_littoralis_Contig255_30_2) or (P_littoralis_Contig124_2_1) or (P_littoralis_Contig9_143_1) or (P_littoralis_Contig180_51_1).
- a peptidyl-[tRNA] + a charged tRNA → a peptidyl-aminoacyl-[tRNA] + an uncharged tRNA in the cytosol. peptidyl-tRNA:aminoacyl-tRNA N-peptidyltransferase, encoded by P_littoralis_Contig1560_5_1.
- 3-phenyl-2-oxopropanoate ⇌ enol-phenylpyruvate in the cytosol. Phenylpyruvate keto-enol-isomerase, no gene assigned.
- N1-acetylspermine + dioxygen + H2O → N1-acetylspermidine + 3-aminopropanal + hydrogen peroxide in the cytosol. Polyamine oxidase, encoded by (P_littoralis_Contig17_83_3) or (P_littoralis_Contig104_64_15).
- a 3'-phosphopolynucleotide + H2O → a polynucleotide without a 3'-phosphate + phosphate in the cytosol. polynucleotide 3'-phosphatase, encoded by (P_littoralis_Contig93_20_1) or (P_littoralis_Contig72_114_1) or (P_littoralis_Contig1056_5_20) or (P_littoralis_Contig19_191_2) or (P_littoralis_Contig72_109_1 and P_littoralis_Contig72_99_1 and P_littoralis_Contig72_114_1).
- a 5'-dephospho-[DNA] + ATP ⇌ a 5'-phospho-[DNA] + ADP + H+ in the cytosol. 5'-hydroxyl RNA kinase, encoded by (P_littoralis_Contig1056_5_20) or (P_littoralis_Contig101_12_1) or (P_littoralis_Contig37_122_2) or (P_littoralis_Contig5_85_1) or (P_littoralis_Contig72_54_1) or (P_littoralis_Contig93_20_1) or (P_littoralis_Contig277_71_3 and P_littoralis_Contig742_20_1) or (P_littoralis_Contig277_71_3) or (P_littoralis_Contig19_191_2).
- prephenate + NADP+ → 3-(4-hydroxyphenyl)pyruvate + CO2 + NADPH in the cytosol. Prephenate:NADP+ oxidoreductase(decarboxylating), encoded by P_littoralis_Contig286_56_1.
- L(or D)-O-phosphoserine + H2O + H+ → D-or-L-serine + phosphate in the cytosol. L-O-Phosphoserine phosphohydrolase, encoded by (P_littoralis_Contig595_2_1) or (P_littoralis_Contig68_88_2).
- H2O + a purine ribonucleoside → a purine base + D-ribofuranose in the cytosol. purine nucleosidase, encoded by (P_littoralis_Contig142_56_1) or (P_littoralis_Contig390_17_2) or (P_littoralis_Contig733_19_5).
- aldehydo-D-ribose ⇌ D-ribofuranose in the cytosol. RXN-14882, no gene assigned.
- pyrazinamide + H2O → ammonium + pyrazine-2-carboxylate in the cytosol. PYRAZIN-RXN, encoded by (P_littoralis_Contig450_55_1) or (P_littoralis_Contig7_286_3) or (P_littoralis_Contig200_106_1).
- NADPH + 2 a quinone + H+ → NADP+ + 2 a semiquinone in the cytosol. NADPH2:quinone reductase, encoded by (P_littoralis_Contig20_72_5) or (P_littoralis_Contig249_43_6).
- NADH + H+ + an organic hydroperoxide → an alcohol + NAD+ + H2O in the cytosol. R4-RXN, encoded by (P_littoralis_Contig188_88_7 and P_littoralis_Contig520_19_1 and P_littoralis_Contig414_33_2) or (P_littoralis_Contig268_72_1) or (P_littoralis_Contig584_18_3) or (P_littoralis_Contig911_5_1) or (P_littoralis_Contig279_1_3) or (P_littoralis_Contig188_88_7) or (P_littoralis_Contig950_1_1) or (P_littoralis_Contig520_19_1) or (P_littoralis_Contig414_33_2) or (P_littoralis_Contig188_88_7 and P_littoralis_Contig414_33_2) or (P_littoralis_Contig45_190_2) or (P_littoralis_Contig214_21_2) or (P_littoralis_Contig191_41_1).
- a ribonucleoside diphosphate + a reduced thioredoxin → a 2'-deoxyribonucleoside 5'-diphosphate + an oxidized thioredoxin + H2O in the cytosol. ADPREDUCT-RXN, encoded by (P_littoralis_Contig216_59_2) or (P_littoralis_Contig35_28_2 and P_littoralis_Contig292_59_1) or (P_littoralis_Contig164_28_3) or (P_littoralis_Contig264_23_1).
- an [RNA]-3'-hydroxyl + a 5'-phospho-ribonucleoside-[RNA] + ATP → a ribonucleic acid + AMP + diphosphate in the cytosol. RNA ligase, encoded by P_littoralis_Contig273_26_3.
- a ribonucleic acid + H2O → an [RNA]-3'-ribonucleoside-3'-phosphate + a 5'-hydroxy-ribonucleotide-3'-[RNA] + H+ in the cytosol. Escherichia coli ribonuclease I', encoded by (P_littoralis_Contig458_33_2) or (P_littoralis_Contig90_34_1) or (P_littoralis_Contig24_130_2).
- an [RNA]-3'-ribonucleoside-3'-phosphate + ATP → an [RNA]-3'-ribonucleoside-2',3'-cyclophosphate + diphosphate + AMP in the cytosol. RNA cyclase, encoded by (P_littoralis_Contig537_9_3) or (P_littoralis_Contig632_27_1) or (P_littoralis_Contig705_13_10) or (P_littoralis_Contig339_43_2) or (P_littoralis_Contig235_39_2) or (P_littoralis_Contig233_55_1).
- H2O + an [RNA]-3'-ribonucleoside-2',3'-cyclophosphate → an [RNA]-3'-ribonucleoside-3'-phosphate + H+ in the cytosol. RXN-17911, no gene assigned.
- a nucleoside triphosphate + a ribonucleic acid → diphosphate + a ribonucleic acid in the cytosol. DNA-DIRECTED-RNA-POLYMERASE-RXN, encoded by (P_littoralis_Contig92_17_1) or (P_littoralis_Contig148_96_1) or (P_littoralis_Contig463_25_12) or (P_littoralis_Contig17_200_3) or (P_littoralis_Contig47_106_2) or (P_littoralis_Contig96_28_4) or (P_littoralis_Contig60_81_20) or (P_littoralis_Contig712_23_2) or (P_littoralis_Contig22_212_1) or (P_littoralis_Contig634_1_1) or (P_littoralis_Contig200_85_3) or (P_littoralis_Contig752_12_1) or (P_littoralis_Contig337_6_5) or (P_littoralis_Contig10_52_2) or (P_littoralis_Contig223_29_7) or (P_littoralis_Contig402_55_2) or (P_littoralis_Contig155_94_3) or (P_littoralis_Contig992_7_1) or (P_littoralis_Contig21_38_4) or (P_littoralis_Contig23_182_3) or (P_littoralis_Contig698_17_2) or (P_littoralis_Contig90_70_1) or (P_littoralis_Contig191_119_2) or (P_littoralis_Contig775_5_30) or (P_littoralis_Contig287_42_16) or (P_littoralis_Contig461_1_3) or (P_littoralis_Contig197_28_7) or (P_littoralis_Contig7_28_1) or (P_littoralis_Contig1139_1_2) or (P_littoralis_Contig91_96_1) or (P_littoralis_Contig428_19_2) or (P_littoralis_Contig78_2_98) or (P_littoralis_Contig10_243_1) or (P_littoralis_Contig53_115_5) or (P_littoralis_Contig102_36_6) or (P_littoralis_Contig57_84_15) or (P_littoralis_Contig688_14_1) or (P_littoralis_Contig310_39_1) or (P_littoralis_Contig155_94_3 and P_littoralis_Contig155_95_1) or (P_littoralis_Contig302_18_1) or (P_littoralis_Contig44_41_3 and P_littoralis_Contig44_35_4) or (P_littoralis_Contig340_25_1) or (P_littoralis_Contig1346_2_2) or (P_littoralis_Contig1583_5_1 and P_littoralis_Contig1346_2_1) or (P_littoralis_Contig35_123_2 and P_littoralis_Contig91_10_5) or (P_littoralis_Contig67_38_1).